EMBL GEMs Salinimicrobium terrae DSM 17865: Energy Metabolism
Organism: Salinimicrobium terrae DSM 17865
3 reactions and 1 gene.
The model file names no subsystems; reactions are grouped by the subsystem or pathway that their identifiers have in BiGG, VMH, KEGG or MetaCyc, so a group may be only a fragment of its pathway.

1. Ferredoxin NADPH linked hydrogenase
   2 H2 + NADP+ + Ferredoxin (oxidized form 4:2) <=> 3 H+ + NADPH + Ferredoxin (reduced form 4:2)  (cytosol)

2. Cytochrome b Cytochrome c electron transfer
   Ferrocytochrome c C42H53FeN8O6S2 + Ferricytochrome c <=> Ferricytochrome b + Ferrocytochrome C  (cytosol)
   Genes: WP_029034143.1

3. Cytochrome b Menaquinone oxidoreductase
   Menaquinol 8 [cytosol] + 2 Ferricytochrome b [cytosol] => Menaquinone 8 [cytosol] + 2 H+ [periplasm] + 2 Ferrocytochrome c C42H53FeN8O6S2 [cytosol]